Chloroalkane and chloroalkene degradation - Paraburkholderia terrae
KEGG pathway pter00625
Organism: Paraburkholderia terrae (Prokaryotes > Bacteria > Betaproteobacteria > Paraburkholderia)
Derived from the reference map by orthology, which does not show that the pathway is active here.
Class: Metabolism > Xenobiotics biodegradation and metabolism

## Reactions
- Formaldehyde => Formate. Formaldehyde + NAD+ + H2O <=> Formate + NADH + H+ (R00604, EC 1.2.1.46). Catalysed by glutathione-independent formaldehyde dehydrogenase: fdhA (C2L65_21370).
- 2-Chloroethanol => Chloroacetaldehyde. 2-Chloroethanol + 2 Ferricytochrome c <=> Chloroacetaldehyde + 2 Ferrocytochrome c + 2 H+ (R05285, EC 1.1.2.8). Catalysed by alcohol dehydrogenase (cytochrome c): C2L65_29810.
- Chloroacetaldehyde => Chloroacetic acid. Chloroacetaldehyde + NAD+ + H2O <=> Chloroacetic acid + NADH + H+ (R05286, EC 1.2.1.3). Catalysed by aldehyde dehydrogenase (NAD+): C2L65_02805, C2L65_06625, C2L65_10000, C2L65_11335, C2L65_19500, C2L65_20140, C2L65_20235, C2L65_20560, C2L65_25875, C2L65_32340, C2L65_32430, C2L65_37435.
- Chloroacetic acid => Glycolate. Chloroacetic acid + H2O <=> Glycolate + Hydrochloric acid (R05287, EC 3.8.1.2, 3.8.1.3). Catalysed by 2-haloacid dehalogenase: C2L65_06155, C2L65_32345, C2L65_34405, C2L65_36860, C2L65_40335; haloacetate dehalogenase: C2L65_00880, C2L65_33385, C2L65_37730, C2L65_37885.
- trans-3-Chloro-2-propene-1-ol => trans-3-Chloroallyl aldehyde. trans-3-Chloro-2-propene-1-ol + NAD+ <=> trans-3-Chloroallyl aldehyde + NADH + H+ (R05233, EC 1.1.1.1). Catalysed by S-(hydroxymethyl)glutathione dehydrogenase / alcohol dehydrogenase: C2L65_02445; alcohol dehydrogenase, propanol-preferring: C2L65_27660, C2L65_37555.
- trans-3-Chloroallyl aldehyde => trans-3-Chloroacrylic acid. trans-3-Chloroallyl aldehyde + H2O <=> trans-3-Chloroacrylic acid + 2 H+ (R05237, EC 1.2.1.3). Catalysed by aldehyde dehydrogenase (NAD+): C2L65_02805, C2L65_06625, C2L65_10000, C2L65_11335, C2L65_19500, C2L65_20140, C2L65_20235, C2L65_20560, C2L65_25875, C2L65_32340, C2L65_32430, C2L65_37435.
- cis-3-Chloro-2-propene-1-ol => cis-3-Chloroallyl aldehyde. cis-3-Chloro-2-propene-1-ol + NAD+ <=> cis-3-Chloroallyl aldehyde + NADH + H+ (R05234, EC 1.1.1.1). Catalysed by S-(hydroxymethyl)glutathione dehydrogenase / alcohol dehydrogenase: C2L65_02445; alcohol dehydrogenase, propanol-preferring: C2L65_27660, C2L65_37555.
- cis-3-Chloroallyl aldehyde => cis-3-Chloroacrylic acid. cis-3-Chloroallyl aldehyde + H2O <=> cis-3-Chloroacrylic acid + 2 H+ (R05238, EC 1.2.1.3). Catalysed by aldehyde dehydrogenase (NAD+): C2L65_02805, C2L65_06625, C2L65_10000, C2L65_11335, C2L65_19500, C2L65_20140, C2L65_20235, C2L65_20560, C2L65_25875, C2L65_32340, C2L65_32430, C2L65_37435.

## Compounds on the reference map, across all species
CO2; Acetyl-CoA; Glyoxylate; Formate; Formaldehyde; Acetaldehyde; Glycolate; Oxalate; 3-Oxopropanoate; CO; Ethylene glycol; Acetylene; Dichloromethane; Ethylene; Ethylene oxide; trans-1,3-Dichloropropene; cis-1,3-Dichloropropene; trans-3-Chloro-2-propene-1-ol; cis-3-Chloro-2-propene-1-ol; trans-3-Chloroallyl aldehyde; trans-3-Chloroacrylic acid; cis-3-Chloroacrylic acid; 1,2-Dichloroethane; 2-Chloroethanol; Chloroacetaldehyde; Chloroacetic acid; Tetrachloroethene; Trichloroethene; trans-1,2-Dichloroethene; cis-1,2-Dichloroethene; Vinyl chloride; Trichloroethanol; TCE epoxide; Dichloroacetate; Trichloroacetate; Chloral; cis-3-Chloroallyl aldehyde; 1,1,1-Trichloroethane; 1,1-Dichloroethane; Chloroethane; Chloroethylene oxide; 2-Hydroxyethyl-CoM; 2-Chloro-2-hydroxyethyl-CoM

## Related pathways
- Pyruvate metabolism; Glyoxylate and dicarboxylate metabolism; Methane metabolism
